One subsystem of Path2Models BMID000000140699, a genome-scale metabolic model of Micromonospora sp. (strain L5): 16 reactions and 46 genes.
The model assigns no subsystems; reactions are grouped by the KEGG pathway of their KEGG reaction, so a group may be only a fragment of its pathway. Arrows are two-way because the pipeline did not curate directions.

reaction | equation | compartment | EC | gene rule | PMID
(S)-3-Hydroxybutanoyl-CoA hydro-lyase | H2O + crotonoyl-CoA(4-) <=> (S)-3-hydroxybutanoyl-CoA(4-) | intracellular | 4.2.1.-, 4.2.1.116, 4.2.1.17, 4.2.1.55 | ML5_0233 or ML5_2247 or ML5_4634 or MetaCyc_GHVN_217_MONOMER or MetaCyc_GHVN_240_MONOMER or MetaCyc_GHVN_922_MONOMER or MetaCyc_GHVN_1526_MONOMER or MetaCyc_GHVN_2285_MONOMER or MetaCyc_GHVN_2743_MONOMER or MetaCyc_GHVN_3495_MONOMER or MetaCyc_GHVN_4056_MONOMER or MetaCyc_GHVN_4576_MONOMER or MetaCyc_GHVN_4691_MONOMER | -
(S)-3-Hydroxybutanoyl-CoA:NAD+ oxidoreductase | H(+) + NADH(2-) + acetoacetyl-CoA(4-) <=> (S)-3-hydroxybutanoyl-CoA(4-) + NAD(+) | intracellular | 1.1.1.157, 1.1.1.211, 1.1.1.35 | ML5_2247 or ML5_0212 or ML5_3188 or ML5_3202 or ML5_4639 | -
4-Trimethylammoniobutanal:NAD+ 1-oxidoreductase | H2O + NAD(+) + 4-trimethylammoniobutanal <=> 2 H(+) + NADH(2-) + 4-(trimethylammonio)butanoate | intracellular | 1.2.1.3, 1.2.1.47 | ML5_1222 or ML5_4375 | -
Butanoyl-CoA:(acceptor) 2,3-oxidoreductase | H(+) + NADH(2-) + crotonoyl-CoA(4-) <=> butanoyl-CoA + NAD(+) | intracellular | 1.3.1.44, 1.3.8.1, 1.3.99.2 | ML5_5681 or ML5_1927 or ML5_2585 or ML5_4604 or ML5_5779 or MetaCyc_GHVN_3255_MONOMER | -
butanoyl-CoA:NADP+ 2,3-oxidoreductase | H(+) + crotonoyl-CoA(4-) + NADPH <=> butanoyl-CoA + NADP(+) | intracellular | 1.3.1.86 | MetaCyc_GHVN_2422_MONOMER | -
L-lysine,NADPH:oxygen oxidoreductase (6-hydroxylating) | H2O + N(6)-hydroxy-L-lysine zwitterion + NADP(+) <=> dioxygen + NADPH + L-lysinium(1+) | intracellular | 1.14.13.59 | ML5_4610 or ML5_5797 or MetaCyc_GHVN_4667_MONOMER or MetaCyc_GHVN_5856_MONOMER | -
L-Lysine 2,3-aminomutase | L-lysinium(1+) <=> (3S)-3,6-diammoniohexanoate | intracellular | 5.4.3.2 | ML5_5276 or MetaCyc_GHVN_5335_MONOMER | -
(3S)-3,6-Diaminohexanoate 5,6-aminomutase | (3S)-3,6-diammoniohexanoate <=> (3S,5S)-3,5-diammoniohexanoate | intracellular | 5.4.3.3 | ML5_5273 or MetaCyc_GHVN_5332_MONOMER | -
L-erythro-3,5-diaminohexanoate:NAD+ oxidoreductase (deaminating) | H(+) + NADH(2-) + NH4(+) + (5S)-5-amino-3-oxohexanoic acid zwitterion <=> (3S,5S)-3,5-diammoniohexanoate + H2O + NAD(+) | intracellular | 1.4.1.11, 1.4.1.- | MetaCyc_GHVN_5334_MONOMER | -
N6-(L-1,3-Dicarboxypropyl)-L-lysine:NAD+ oxidoreductase | H2O + L-saccharopine + NAD(+) <=> H(+) + NADH(2-) + allysine zwitterion + L-glutamate | intracellular | 1.5.1.9 | MetaCyc_GHVN_985_MONOMER or MetaCyc_GHVN_1235_MONOMER or MetaCyc_GHVN_3616_MONOMER | -
Acetyl-CoA:acetyl-CoA C-acetyltransferase | CoA + acetoacetyl-CoA(4-) <=> 2 acetyl-CoA(4-) | intracellular | 2.3.1.16, 2.3.1.9 | ML5_0190 or ML5_1158 or ML5_2246 or ML5_3212 or ML5_4640 | -
2-Oxoadipate:lipoamde 2-oxidoreductase(decarboxylating and acceptor-succinylating) | 2 H(+) + 2-oxoadipate(2-) + Enzyme N6-(lipoyl)lysine <=> CO(2) + [Dihydrolipoyllysine-residue succinyltransferase] S-glutaryldihydrolipoyllysine | intracellular | 1.2.4.2 | ML5_3070 | -
Glutaryl-CoA:dihydrolipoamide S-succinyltransferase | dihydrolipoylprotein + glutaryl-CoA(5-) <=> CoA + [Dihydrolipoyllysine-residue succinyltransferase] S-glutaryldihydrolipoyllysine | intracellular | 2.3.1.61 | ML5_3700 | -
Glutaryl-CoA:(acceptor) 2,3-oxidoreductase (decarboxylating) | CO(2) + crotonoyl-CoA(4-) + a reduced electron-transfer flavoprotein <=> Electron-transferring flavoprotein + glutaryl-CoA(5-) | intracellular | 1.3.8.6, 1.3.99.7 | ML5_0712 | -
D-2,6-Diaminohexanoic acid 5,6-aminomutase | D-lysinium(1+) <=> 2,5-diammoniohexanoate | intracellular | 5.4.3.4 | MetaCyc_GHVN_5332_MONOMER | -
L-3-Aminobutyryl-CoA ammonia-lyase | NH4(+) + crotonoyl-CoA(4-) <=> L-3-aminobutanoyl-CoA(3-) | intracellular | 4.3.1.14 | - | -

Subsystem: Lysine degradation